Organism: Vanilla planifolia
Source: MapMan bin assignment (PLAZA 5.0)

Genes assigned to this bin (2):
- HPP92_026973
- HPP92_024388

MapMan bin: RNA biosynthesis > RNA polymerase II-dependent transcription > transcription co-activation > TAF module shared with SAGA/TFIId complexes > component TAF12
Identifier: 15.3.4.1.5
Parent bin: RNA biosynthesis > RNA polymerase II-dependent transcription > transcription co-activation > TAF module shared with SAGA/TFIId complexes
